A KEGG organism pathway
Organism: Gloeomargaritales cyanobacterium VI4D9 (Prokaryotes > Bacteria > Cyanobacteriota > unclassified Gloeomargaritales)
The steps and any description are KEGG's general ones. This genome's genes are matched to them by orthology.
Only part of this genome's gene assignments is listed here.

[Genes]
mraY (LQF76_07595): phospho-N-acetylmuramoyl-pentapeptide-transferase [K01000; EC 2.7.8.13]
alr (LQF76_08780): alanine racemase [K01775; EC 5.1.1.1]
LQF76_02770: D-alanine--D-alanine ligase [K01921; EC 6.3.2.4]
LQF76_13040: UDP-N-acetylmuramoyl-tripeptide--D-alanyl-D-alanine ligase [K01929; EC 6.3.2.10]
murG (LQF76_03505): undecaprenyldiphospho-muramoylpentapeptide beta-N-acetylglucosaminyltransferase [K02563; EC 2.4.1.227]
LQF76_04120: M15 family metallopeptidase [K07260; EC 3.4.17.14]
LQF76_08380: M15 family metallopeptidase [K08641; EC 3.4.13.22]

Name of this pathway: Vancomycin resistance - Gloeomargaritales cyanobacterium VI4D9
KEGG pathway gcy01502
Class: Human Diseases > Drug resistance: antimicrobial

Vancomycin (VCM) is a glycopeptide antibiotic agent that inhibits the synthesis of peptidolgycan in the production of bacterial cell walls. It is active in most Gram-positive bacteria and acts by binding to the D-Ala-D-Ala C-terminus of pentapeptide, thus blocking the addition of subunits to the peptidoglycan backbone. The resistance to VCM was first described among enterococci in the late 1980s in Europe. Subsequently, vancomycin-resistant enteococci (VRE) have been observed in many countries. The genes encoding resistance are carried on plasmids that can tranfer themselves from cell to cell and on tranponsons that can jump from plamids to the chromosome. Up to now, at least six resistance operon types are characterized, namely VanA, VanB, VanC, VanD, VanE and VanG. The VanA and VanB operons are detected on plasmids or in the chromosome, whereas the rest are found in the chromosome. In addition, Streptomyces, which is non-pathogenic, non-glycopeptide-producing actinomycete, also shows high-level resistance to VCM. In Streptomyces, novel genes (vanK and vanJ) are characterized with no counterparts found in the resistance clusters of pathogenic bacteria. The expression of vancomycin resistance pathway is induced by the VanS-VanR two component system, and D-Ala-D-Lac or D-Ala-D-Ser dipsipeptides are formed in place of D-Ala-D-Ala dipeptide. Thus, VCM cannot bind to pentadepsipeptide[D-Lac] or pentadepsipeptide[D-Ser]. The D-Ala-D-Lac variation shows high levels of resistance to VCM, especially in VanA type, wheras the D-Ala-D-Ser variation shows low levels of resistance. The modified pepidoglycan can interact with cross-linking enzymes (PBPs), thus cell wall is successfully formed.
